L-leucine degradation in Ascosphaera apis ARSEF 7405

Class: Amino-acid degradation. Proteins placed by automatic annotation (unreviewed entries).

Sub-pathway: (S)-3-hydroxy-3-methylglutaryl-CoA from 3-isovaleryl-CoA
Step 2 of 3: methylcrotonoyl-CoA carboxylase (EC 6.4.1.4). Genes: AAP_00413 (A0A162ITF3)
  3-methylbut-2-enoyl-CoA + hydrogencarbonate + ATP = 3-methyl-(2E)-glutaconyl-CoA + ADP + phosphate + H(+) [RHEA:13589]
